A KEGG organism pathway
Organism: Acanthopagrus latus (yellowfin seabream) (Eukaryotes > Animals > Fishes > other Teleostei)
The steps and any description are KEGG's general ones. This genome's genes are matched to them by orthology.

Reaction sequence 1:
1) Ammonia => Carbamoyl phosphate. 2 ATP + Ammonia + CO2 + H2O <=> 2 ADP + Orthophosphate + Carbamoyl phosphate (R00149, EC 6.3.4.16). Catalysed by carbamoyl-phosphate synthase (ammonia): cps1 (119025840).
2) Carbamoyl phosphate + L-Ornithine => L-Citrulline. Carbamoyl phosphate + L-Ornithine <=> Orthophosphate + L-Citrulline (R01398, EC 2.1.3.3). Catalysed by ornithine carbamoyltransferase: otc (119026286).
3) L-Citrulline + L-Aspartate => N-(L-Arginino)succinate. ATP + L-Citrulline + L-Aspartate <=> AMP + Diphosphate + N-(L-Arginino)succinate (R01954, EC 6.3.4.5). Catalysed by argininosuccinate synthase: ass1 (119029831).
4) N-(L-Arginino)succinate => L-Arginine + Fumarate. N-(L-Arginino)succinate <=> Fumarate + L-Arginine (R01086, EC 4.3.2.1). Catalysed by argininosuccinate lyase: asl (119031468).
5) L-Arginine => L-Ornithine + Urea. L-Arginine + H2O <=> L-Ornithine + Urea (R00551, EC 3.5.3.1). Catalysed by arginase: arg2 (119004332), arg1 (119009796).

Reaction sequence 2 (genes listed for only part of it):
1) Ammonia => L-Glutamine. ATP + L-Glutamate + Ammonia <=> ADP + Orthophosphate + L-Glutamine (R00253, EC 6.3.1.2). Catalysed by glutamine synthetase: 119010970, glulb (119029174), 119029470.
2) L-Glutamine => Carbamoyl phosphate. 2 ATP + L-Glutamine + HCO3- + H2O <=> 2 ADP + Orthophosphate + L-Glutamate + Carbamoyl phosphate (R00575, EC 6.3.5.5). Catalysed by carbamoyl-phosphate synthase / aspartate carbamoyltransferase / dihydroorotase: cad (119012526).
3) Carbamoyl phosphate => L-Citrulline. Reaction R01398 (otc), as in step 2 of reaction sequence 1.
4) L-Citrulline => N-(L-Arginino)succinate. Reaction R01954 (ass1), as in step 3 of reaction sequence 1.
5) N-(L-Arginino)succinate => L-Arginine. Reaction R01086 (asl), as in step 4 of reaction sequence 1.
6) L-Arginine => CO2 + Ammonia. Reaction R13308. No gene is listed for this step.

Further reactions:
- L-Glutamate => N-Acetyl-L-glutamate. Acetyl-CoA + L-Glutamate <=> CoA + N-Acetyl-L-glutamate (R00259, EC 2.3.1.1). Catalysed by N-acetylglutamate synthase: nags (119014338).
- N-Acetylornithine => L-Ornithine. N-Acetylornithine + H2O <=> Acetate + L-Ornithine (R00669, EC 3.5.1.14). Catalysed by aminoacylase: 119021735.
- L-Glutamate <=> Ammonia. L-Glutamate + NAD+ + H2O <=> 2-Oxoglutarate + Ammonia + NADH + H+ (R00243, EC 1.4.1.3). Catalysed by glutamate dehydrogenase (NAD(P)+): glud1b (119010145), 119033473.
- L-Glutamate <=> Ammonia. L-Glutamate + NADP+ + H2O <=> 2-Oxoglutarate + Ammonia + NADPH + H+ (R00248, EC 1.4.1.3). Catalysed by glutamate dehydrogenase (NAD(P)+): glud1b, 119033473.
- L-Arginine <=> L-Citrulline. 2 L-Arginine + 4 Oxygen + 3 NADPH + 3 H+ <=> 2 Nitric oxide + 2 L-Citrulline + 3 NADP+ + 4 H2O (R00557, EC 1.14.13.39). Catalysed by nitric-oxide synthase, brain: nos1 (119019240).
- L-Glutamine => Ammonia. L-Glutamine + H2O <=> L-Glutamate + Ammonia (R00256, EC 3.5.1.2, 6.3.5.5). Catalysed by glutaminase: 119015230, 119021882, 119022543, glsl (119024494), glsb (119025602); carbamoyl-phosphate synthase / aspartate carbamoyltransferase / dihydroorotase: cad.
- 2-Oxoglutarate => L-Glutamate. L-Alanine + 2-Oxoglutarate <=> Pyruvate + L-Glutamate (R00258, EC 2.6.1.2). Catalysed by alanine transaminase: si:ch211-217a12.1 (119008400), gpt2l (119010528), 119010744, gpt2 (119018104).
- 2-Oxoglutarate => L-Glutamate. L-Aspartate + 2-Oxoglutarate <=> Oxaloacetate + L-Glutamate (R00355, EC 2.6.1.1). Catalysed by aspartate aminotransferase, cytoplasmic: 119019175, got1l1 (119019712), got1 (119033625); aspartate aminotransferase, mitochondrial: 119018035.

The pathway described above: Arginine biosynthesis - Acanthopagrus latus (yellowfin seabream)
KEGG pathway alat00220
Class: Metabolism > Amino acid metabolism

Modules complete in this genome:
- Urea cycle (M00029)
- Arginine biosynthesis, ornithine => arginine (M00844)
